Putrescine degradation in Oryzias javanicus

Class: Amine and polyamine degradation. Proteins placed by automatic annotation (unreviewed entries).

Sub-pathway: N-acetylputrescine from putrescine
Step 1 of 1: diamine N-acetyltransferase (EC 2.3.1.57). Genes: OJAV_G00201200 (A0A3S2P764)
  an alkane-alpha,omega-diamine + acetyl-CoA = an N-acetylalkane-alpha,omega-diamine + CoA + H(+) [RHEA:11116]
  spermine + acetyl-CoA = N(1)-acetylspermine + CoA + H(+) [RHEA:33099]
  spermidine + acetyl-CoA = N(1)-acetylspermidine + CoA + H(+) [RHEA:28150]
